Vitamin B6 metabolism - Streptomyces violascens
KEGG pathway svio00750
Organism: Streptomyces violascens (Prokaryotes > Bacteria > Actinomycetota > Streptomyces)
Projected from a reference pathway through KEGG orthologs, so not all of it need apply to this organism.
Class: Metabolism > Metabolism of cofactors and vitamins

Reactions:
2-Oxo-3-hydroxy-4-phosphobutanoate <=> O-Phospho-4-hydroxy-L-threonine. O-Phospho-4-hydroxy-L-threonine + 2-Oxoglutarate <=> 2-Oxo-3-hydroxy-4-phosphobutanoate + L-Glutamate (R05085, EC 2.6.1.52). Catalysed by phosphoserine aminotransferase: serC (HWN34_12035).
Pyridoxine phosphate => Pyridoxal phosphate. Pyridoxine phosphate + Oxygen <=> Hydrogen peroxide + Pyridoxal phosphate (R00278, EC 1.4.3.5). Catalysed by pyridoxamine 5'-phosphate oxidase: HWN34_11790, pdxH (HWN34_11920).
D-Ribose 5-phosphate + D-Glyceraldehyde 3-phosphate + L-Glutamine => Pyridoxal phosphate. D-Ribose 5-phosphate + D-Glyceraldehyde 3-phosphate + L-Glutamine <=> Pyridoxal phosphate + L-Glutamate + 3 H2O + Orthophosphate (R10089, EC 4.3.3.6). Catalysed by pyridoxal 5'-phosphate synthase pdxS subunit: pdxS (HWN34_26915); pyridoxal 5'-phosphate synthase pdxT subunit: pdxT (HWN34_26920).
O-Phospho-4-hydroxy-L-threonine => 4-Hydroxy-L-threonine. O-Phospho-4-hydroxy-L-threonine + H2O <=> 4-Hydroxy-L-threonine + Orthophosphate (R05086, EC 4.2.3.1). Catalysed by threonine synthase: HWN34_07685, HWN34_08070, HWN34_12620.
Pyridoxine <=> Pyridoxal. Pyridoxine + NADP+ <=> Pyridoxal + NADPH + H+ (R01708, EC 1.1.1.65). Catalysed by pyridoxine 4-dehydrogenase: HWN34_01020, HWN34_12570.
Pyridoxine <=> Pyridoxal. Pyridoxine + Oxygen <=> Pyridoxal + Hydrogen peroxide (R01711, EC 1.4.3.5). Catalysed by pyridoxamine 5'-phosphate oxidase: HWN34_11790, pdxH.
Pyridoxamine phosphate => Pyridoxal phosphate. Pyridoxamine phosphate + H2O + Oxygen <=> Pyridoxal phosphate + Ammonia + Hydrogen peroxide (R00277, EC 1.4.3.5). Catalysed by pyridoxamine 5'-phosphate oxidase: HWN34_11790, pdxH.
Pyridoxamine <=> Pyridoxal. Pyridoxamine + H2O + Oxygen <=> Pyridoxal + Ammonia + Hydrogen peroxide (R01710, EC 1.4.3.5). Catalysed by pyridoxamine 5'-phosphate oxidase: HWN34_11790, pdxH.

Compounds on the reference map, across all species:
Pyridoxal phosphate; L-Glutamine; D-Ribose 5-phosphate; D-Glyceraldehyde 3-phosphate; Succinate semialdehyde; Pyridoxal; Glycolaldehyde; D-Erythrose 4-phosphate; Pyridoxine; Pyridoxamine; Pyridoxine phosphate; Pyridoxamine phosphate; 4-Pyridoxate; 4-Pyridoxolactone; 2-(Acetamidomethylene)succinate; 3-Hydroxy-2-methylpyridine-5-carboxylate; 4-Phospho-D-erythronate; 2-(Hydroxymethyl)-4-oxobutanoate; 3-Hydroxy-2-methylpyridine-4,5-dicarboxylate; 2-(Hydroxymethyl)-3-(acetamidomethylene)succinate; 3-Hydroxy-4-hydroxymethyl-2-methylpyridine-5-carboxylate; 2-Methyl-3-hydroxy-5-formylpyridine-4-carboxylate; Isopyridoxal; 5-Pyridoxolactone; 2-Oxo-3-hydroxy-4-phosphobutanoate; O-Phospho-4-hydroxy-L-threonine; 4-Hydroxy-L-threonine; 2-Amino-3-oxo-4-phosphonooxybutyrate; 3-Amino-2-oxopropyl phosphate

Modules complete in this genome:
Pyridoxal phosphate biosynthesis, R5P + glyceraldehyde-3P + glutamine => pyridoxal-P (M00916)

Related pathways:
Glycolysis / Gluconeogenesis; Pentose phosphate pathway; Glyoxylate and dicarboxylate metabolism; Butanoate metabolism; Thiamine metabolism
